# RNA processing > pre-mRNA splicing > spliceosome-associated non-snRNP factor activities > splicing factor (NSR)

Organism: Acer truncatum
Source: MapMan bin assignment (PLAZA 5.0)

Genes assigned to this bin (2):
- Atru.chr12.2301
- Atru.chr7.1926

Identifier: 16.2.6.6
Parent bin: RNA processing > pre-mRNA splicing > spliceosome-associated non-snRNP factor activities
